Path2Models BMID000000140610: beta-Alanine metabolism
Organism: Schizophyllum commune (strain H4-8 / FGSC 9210)
13 reactions and 13 genes.
The model assigns no subsystems; reactions are grouped by the KEGG pathway of their KEGG reaction, so a group may be only a fragment of its pathway. Arrows are two-way because the pipeline did not curate directions.

1. 4-aminobutanal:NAD+ 1-oxidoreductase, EC 1.2.1.-, 1.2.1.19, 1.2.1.3
   H2O + 4-ammoniobutanal + NAD(+) <-> 2 H(+) + NADH(2-) + 4-aminobutanoate  (intracellular)
   Genes: SCHCODRAFT_02606953 or SCHCODRAFT_02629080 or SCHCODRAFT_02622747
   KEGG R02549

2. 3-Oxopropanoate:NAD+ oxidoreductase (decarboxylating, CoA-acetylating), EC 1.2.1.-, 1.2.1.18, 1.2.1.27
   CoA + 3-oxopropanoate + NAD(+) <-> NADH(2-) + CO(2) + acetyl-CoA(4-)  (intracellular)
   Genes: SCHCODRAFT_02611868
   KEGG R00705

3. 3-Oxopropanoate:NADP+ oxidoreductase (decarboxylating, CoA-acetylating), EC 1.2.1.-, 1.2.1.18
   CO(2) + acetyl-CoA(4-) + NADPH <-> CoA + 3-oxopropanoate + NADP(+)  (intracellular)
   Genes: SCHCODRAFT_02611868
   KEGG R00706

4. beta-alanine:2-oxoglutarate aminotransferase, EC 2.6.1.19, 2.6.1.55
   3-oxopropanoate + L-glutamate <-> beta-alanine zwitterion + 2-oxoglutarate  (intracellular)
   Genes: SCHCODRAFT_02620265
   KEGG R00908

5. (R)-Pantoate:beta-alanine ligase (AMP-forming), EC 6.3.2.1
   H(+) + diphosphate(3-) + AMP + (R)-pantothenate <-> beta-alanine zwitterion + ATP + (R)-pantoate  (intracellular)
   Genes: SCHCODRAFT_02686864
   KEGG R02473

6. L-aspartate 1-carboxy-lyase (beta-alanine-forming), EC 4.1.1.11, 4.1.1.15
   H(+) + L-aspartate(1-) <-> CO(2) + beta-alanine zwitterion  (intracellular)
   Genes: SCHCODRAFT_02636719 or SCHCODRAFT_02626039
   KEGG R00489

7. 3-aminopropanal:NAD+ oxidoreductase, EC 1.2.1.-, 1.2.1.19, 1.2.1.3, 1.2.1.5, 1.2.1.8
   H2O + 3-ammoniopropanal + NAD(+) <-> 2 H(+) + NADH(2-) + beta-alanine zwitterion  (intracellular)
   Genes: SCHCODRAFT_02606953 or SCHCODRAFT_02629080 or SCHCODRAFT_02622747
   KEGG R00904

8. L-Alanine:3-oxopropanoate aminotransferase, EC 2.6.1.18
   3-oxopropanoate + L-alanine zwitterion <-> beta-alanine zwitterion + pyruvate  (intracellular)
   Genes: SCHCODRAFT_02620265
   KEGG R00907

9. S-adenosylmethioninamine:spermidine 3-aminopropyltransferase, EC 2.5.1.16, 2.5.1.22
   H(+) + 5'-S-methyl-5'-thioadenosine + spermine(4+) <-> spermidine(3+) + S-adenosylmethioninaminium  (intracellular)
   Genes: SCHCODRAFT_02628453
   KEGG R02869

10. Propanoyl-CoA:(acceptor) 2,3-oxidoreductase, EC 1.3.8.7, 1.3.99.3
   H(+) + propionyl-CoA(4-) + FAD <-> H(+) + FADH2 + acryloyl-CoA(4-)  (intracellular)
   Genes: SCHCODRAFT_02623930
   KEGG R00924

11. 3-Hydroxypropionyl-CoA hydro-lyase, EC 4.2.1.116, 4.2.1.17
   H2O + acryloyl-CoA(4-) <-> 3-hydroxypropanoyl-CoA(4-)  (intracellular)
   Genes: SCHCODRAFT_02509648
   KEGG R03045

12. R03158, EC 3.1.2.4
   H(+) + CoA + 3-hydroxypropanoate <-> 3-hydroxypropanoyl-CoA(4-) + H2O  (intracellular)
   Genes: SCHCODRAFT_02484941
   KEGG R03158

13. primary-amine oxidase, EC 1.4.3.21, 1.4.3.22, 1.4.3.6
   H2O + propane-1,3-diamine + dioxygen <-> NH4(+) + hydrogen peroxide + 3-ammoniopropanal  (intracellular)
   Genes: SCHCODRAFT_02621004
   KEGG R03139

Genes: SCHCODRAFT_02606953, SCHCODRAFT_02629080, SCHCODRAFT_02622747, SCHCODRAFT_02628453, SCHCODRAFT_02623930, SCHCODRAFT_02509648, SCHCODRAFT_02484941, SCHCODRAFT_02611868, SCHCODRAFT_02620265, SCHCODRAFT_02686864, SCHCODRAFT_02636719, SCHCODRAFT_02626039, SCHCODRAFT_02621004